# Riboflavin metabolism - Marivivens sp. JLT3646
KEGG pathway don00740
Organism: Marivivens sp. JLT3646 (Prokaryotes > Bacteria > Alphaproteobacteria > Marivivens)
Projected from a reference pathway through KEGG orthologs, so not all of it need apply to this organism.
Class: Metabolism > Metabolism of cofactors and vitamins

[Riboflavin biosynthesis, plants and bacteria, GTP => riboflavin/FMN/FAD (module M00125, partly present)]
1) GTP => 2,5-Diamino-6-(5-phospho-D-ribosylamino)pyrimidin-4(3H)-one. GTP + 4 H2O <=> Formate + 2,5-Diamino-6-(5-phospho-D-ribosylamino)pyrimidin-4(3H)-one + 2 Orthophosphate (R00425, EC 3.5.4.25). Catalysed by GTP cyclohydrolase II: BSK21_13200; 3,4-dihydroxy 2-butanone 4-phosphate synthase / GTP cyclohydrolase II: BSK21_10000.
2) 2,5-Diamino-6-(5-phospho-D-ribosylamino)pyrimidin-4(3H)-one => 5-Amino-6-(5'-phosphoribosylamino)uracil. 2,5-Diamino-6-(5-phospho-D-ribosylamino)pyrimidin-4(3H)-one + H2O <=> 5-Amino-6-(5'-phosphoribosylamino)uracil + Ammonia (R03459, EC 3.5.4.26). Catalysed by diaminohydroxyphosphoribosylaminopyrimidine deaminase / 5-amino-6-(5-phosphoribosylamino)uracil reductase: BSK21_10025.
3) 5-Amino-6-(5'-phosphoribosylamino)uracil => 5-Amino-6-(5'-phospho-D-ribitylamino)uracil. 5-Amino-6-(5'-phospho-D-ribitylamino)uracil + NADP+ <=> 5-Amino-6-(5'-phosphoribosylamino)uracil + NADPH + H+ (R03458, EC 1.1.1.193). Catalysed by diaminohydroxyphosphoribosylaminopyrimidine deaminase / 5-amino-6-(5-phosphoribosylamino)uracil reductase: BSK21_10025.
4) 5-Amino-6-(5'-phospho-D-ribitylamino)uracil => 5-Amino-6-(1-D-ribitylamino)uracil. Reaction R07280. No gene is listed for this step.
5) New starting compound: D-Ribulose 5-phosphate => L-3,4-Dihydroxybutan-2-one 4-phosphate. D-Ribulose 5-phosphate <=> L-3,4-Dihydroxybutan-2-one 4-phosphate + Formate (R07281, EC 4.1.99.12). Catalysed by 3,4-dihydroxy 2-butanone 4-phosphate synthase / GTP cyclohydrolase II: BSK21_10000.
6) 5-Amino-6-(1-D-ribitylamino)uracil + L-3,4-Dihydroxybutan-2-one 4-phosphate => 6,7-Dimethyl-8-(D-ribityl)lumazine. 5-Amino-6-(1-D-ribitylamino)uracil + L-3,4-Dihydroxybutan-2-one 4-phosphate <=> 6,7-Dimethyl-8-(D-ribityl)lumazine + 2 H2O + Orthophosphate (R04457, EC 2.5.1.78). Catalysed by 6,7-dimethyl-8-ribityllumazine synthase: BSK21_01660, BSK21_09995.
7) 6,7-Dimethyl-8-(D-ribityl)lumazine => Riboflavin. 2 6,7-Dimethyl-8-(D-ribityl)lumazine <=> Riboflavin + 5-Amino-6-(1-D-ribitylamino)uracil (R00066, EC 2.5.1.9). Catalysed by riboflavin synthase: BSK21_10005.
8) Riboflavin => FMN. ATP + Riboflavin <=> ADP + FMN (R00549, EC 2.7.1.26). Catalysed by riboflavin kinase / FMN adenylyltransferase: BSK21_10590.
9) FMN => FAD. ATP + FMN <=> Diphosphate + FAD (R00161, EC 2.7.7.2). Catalysed by riboflavin kinase / FMN adenylyltransferase: BSK21_10590.

[Further reactions]
FMN => Reduced FMN. Reduced FMN + NAD+ <=> FMN + NADH + H+ (R05705, EC 1.5.1.36, 1.5.1.42). Catalysed by flavin-dependent trigonelline monooxygenase, reductase component: BSK21_15720; sulfoquinovose monooxygenase component: BSK21_12385.
Reduced FMN => Dimethylbenzimidazole. Reduced FMN + Oxygen <=> Dimethylbenzimidazole + D-Erythrose 4-phosphate + H2O (R09083, EC 1.13.11.79). Catalysed by 5,6-dimethylbenzimidazole synthase: BSK21_02535.
FAD => FADH2. FADH2 + NAD+ <=> FAD + NADH + H+ (R09748, EC 1.5.1.36). Catalysed by flavin-dependent trigonelline monooxygenase, reductase component: BSK21_15720.
Dimethylallyl diphosphate => Dimethylallyl phosphate. Dimethylallyl diphosphate + H2O <=> Dimethylallyl phosphate + Orthophosphate (R12896, EC 3.6.1.-). Catalysed by ADP-ribose diphosphatase: BSK21_07130.
